Pathway: Lysosome - Dyella telluris
KEGG pathway dtl04142
Organism: Dyella telluris (Prokaryotes > Bacteria > other Gammaproteobacteria > Dyella)
Derived from the reference map by orthology, which does not show that the pathway is active here.
Class: Cellular Processes > Transport and catabolism

[Genes]
- H8F01_11120: DUF1211 domain-containing protein [K24915]
- H8F01_16515: glycosyl hydrolase [K01201; EC 3.2.1.45]
- H8F01_19710: beta galactosidase jelly roll domain-containing protein [K01195; EC 3.2.1.31]
- H8F01_19715: alpha-L-fucosidase [K01206; EC 3.2.1.51]
- H8F01_19735: alpha-L-fucosidase [K01206; EC 3.2.1.51]
- H8F01_19750: alpha-L-fucosidase [K01206; EC 3.2.1.51]
- H8F01_03195: family 20 glycosylhydrolase [K12373; EC 3.2.1.52]
- H8F01_11080: family 20 glycosylhydrolase [K12373; EC 3.2.1.52]
- H8F01_19725: family 20 glycosylhydrolase [K12373; EC 3.2.1.52]
- H8F01_19755: beta-N-acetylhexosaminidase [K12373; EC 3.2.1.52]
- H8F01_13375: glycoside hydrolase family 2 protein [K01192; EC 3.2.1.25]
- H8F01_21465: N(4)-(beta-N-acetylglucosaminyl)-L-asparaginase [K01444; EC 3.5.1.26]
